Phosphatidylethanolamine biosynthesis in Desulfarculus baarsii DSM 2075

Class: Phospholipid metabolism. Proteins placed by automatic annotation (unreviewed entries).

Sub-pathway: phosphatidylethanolamine from CDP-diacylglycerol
Step 2 of 2: phosphatidylserine decarboxylase (EC 4.1.1.65). Genes: psd (Deba_0751, E1QEY7)
  a 1,2-diacyl-sn-glycero-3-phospho-L-serine + H(+) = a 1,2-diacyl-sn-glycero-3-phosphoethanolamine + CO2 [RHEA:20828]
